Organism: Thermaurantimonas aggregans. Proteins placed by automatic annotation (unreviewed entries).

Sub-pathway: dUMP from dCTP (dUTP route)
Step 2 of 2: dUTP diphosphatase (EC 3.6.1.23). Genes: dut (JCM31826_16650, A0A401XMF0)
  dUTP + H2O = dUMP + diphosphate + H(+) [RHEA:10248]

Pathway: dUMP biosynthesis (pyrimidine metabolism) in Thermaurantimonas aggregans.
